One subsystem of AGORA2 Paeniclostridium sordellii JGS444, a genome-scale metabolic model of Paeniclostridium sordellii JGS444, version 2.01: 5 reactions and 5 genes.
Reactions are grouped by the subsystem they have in other AGORA2 strains.

1. N-acetyl-L,L-diaminopimelate deacetylase, EC 3.5.1.47
   H2O + N6-Acetyl-LL-2,6-diaminoheptanedioate ⇌ LL-2,6-Diaminoheptanedioate + Acetate  (cytoplasm)
   Genes: Paeniclostridium_sordellii_JGS444__.RAST.CDS.2751 or Paeniclostridium_sordellii_JGS444__.RAST.CDS.453

2. diaminopimelate epimerase, EC 5.1.1.7
   LL-2,6-Diaminoheptanedioate ⇌ meso-2,6-Diaminoheptanedioate  (cytoplasm)
   Genes: Paeniclostridium_sordellii_JGS444__.RAST.CDS.2538

3. L-2-Amino-6-oxopimelate conversion to 2,3,4,5-Tetrahydrodipicolinate (spontaneous)
   L-2-Amino-6-oxopimelate → H2O + H+ + 2,3,4,5-Tetrahydrodipicolinate  (cytoplasm)

4. Lysine 2,3-aminomutase (EC 5.4.3.2)
   L-lysine ⇌ (3S)-3,6-Diaminohexanoate  (cytoplasm)
   Genes: Paeniclostridium_sordellii_JGS444__.RAST.CDS.2012

5. lysine decarboxylase, EC 4.1.1.18
   H+ + L-lysine → 1,5-Diaminopentane + CO2  (cytoplasm)
   Genes: Paeniclostridium_sordellii_JGS444__.RAST.CDS.423

Subsystem: Lysine metabolism